Organism: Zea mays Oh7B
Source: MaizeGDB_E2P2_Oh7B E2P2 pathway table (computationally predicted pathway/genome database)

Reactions in order:
1. a [biotin carboxyl-carrier protein]-L-lysine + biotin + ATP => diphosphate + AMP + a [biotin carboxyl-carrier protein]-N6-biotinyl-L-lysine + H+ (EC 6.3.4.15)
   enzyme: biotin--[biotin carboxyl-carrier protein] ligase, encoded by Zm00038ab237370
2. 2 [biotin carboxyl-carrier protein]-N6-biotinyl-L-lysine => a [biotin carboxyl-carrier-protein dimer]-N6-biotinyl-L-lysine (spontaneous)
3. a [biotin carboxyl-carrier-protein dimer]-N6-biotinyl-L-lysine + hydrogen carbonate + ATP => phosphate + a [carboxyl-carrier protein dimer]-N6-carboxybiotinyl-L-lysine + ADP + H+ (EC 6.3.4.14)
   enzyme: biotin carboxylase, encoded by Zm00038ab066510, Zm00038ab088640, Zm00038ab164570, Zm00038ab228130, Zm00038ab307440, Zm00038ab429940
   follows step 4
4. acetyl-CoA + a [carboxyl-carrier protein dimer]-N6-carboxybiotinyl-L-lysine => malonyl-CoA + a [biotin carboxyl-carrier-protein dimer]-N6-biotinyl-L-lysine (EC 2.1.3.15)
   no enzyme is linked to this step in the database

Genes (7): Zm00038ab237370, Zm00038ab066510, Zm00038ab088640, Zm00038ab164570, Zm00038ab228130, Zm00038ab307440, Zm00038ab429940

This is the pathway biotin-carboxyl carrier protein assembly

Identifier: PWY0-1264
Synonyms: BCCP assembly; [biotin-carboxyl carrier protein]
Pathway class: Generation of Precursor Metabolites and Energy
Linked pathways: acetyl-CoA -> pyruvate decarboxylation to acetyl CoA; malonyl-CoA -> fatty acid biosynthesis initiation I
Evidence in the reference record: experimental

Summary (from the reference record of this pathway):
General Background Biotin-dependent carboxylases constitute a group of enzymes with many common features in structure and mechanism. These enzymes have been identified in prokaryotic and eukaryotic organisms. Some members of this family include acetyl-CoA carboxylase, propionyl-CoA carboxylase, pyruvate decarboxylase and the Propionibacterium freudenreichii transcarboxylase [PMID 8366018]. These enzymes are involved in various metabolic reactions such as lipogenesis, gluconeogenesis, and amino acid metabolism. Another group of bioin-dependent enzymes are the decarboxylases mediating sodium transport [PMID 2896195] (for an example, see biotin-dependent malonate decarboxylase from Malonomonas rubra). The different biotin-dependent enzymes have different architectures in different organisms. For example, eukaryotic acetyl-CoA carboxylases contain three functional modules in one large polypeptide (biotin carboxylase/biotin-carboxyl-carrier protein/carboxyltransferase), eukaryotic propionyl-CoA-carboxylases and bifunctional acetyl/propionyl-CoA carboxylases of Mycobacteria are composed of a coupled biotin carboxylase/biotin-carboxyl-carrier protein polypeptide and separate carboxyltransferase proteins, while all the subunits of Escherichia coli acetyl-CoA carboxylase exist as single proteins [PMID 8102604, 7909542, 8772169]. About This Pathway The enzyme acetyl-CoA carboxylase is one of the key enzymes in the biosynthesis of fatty acids (see superpathway of fatty acid biosynthesis initiation (E. coli)). The Escherichia coli K-12 enzyme complex is composed of two catalytic units and one carrier protein, encoded by four different genes. The catalytic units are biotin carboxylase (BC), a homodimer encoded by the accC gene, and acetyl-CoA carboxylase (ACCT), an α2β2 tetramer, encoded by the accA and accD genes. The carrier protein is the biotin carboxyl carrier protein (BCCP), a homodimer encoded by the accB gene. The BCCP monomer is biotinylated by the enzyme biotin-[acetyl-CoA-carboxylase] ligase. Following dimerization of the biotinylated monomers, biotin carboxylase (BC) catalyzes the addition of CO2 to the carrier protein dimer, forming a carboxylated-biotinylated [BCCP dimer] (carboxy-BCCP). a carboxylated-biotinylated [BCCP dimer] in turn is the substrate for ACCT, which transfers the carboxy group to acetyl-CoA, resulting in the formation of malonyl-CoA and the regeneration of biotin carboxyl carrier protein (dimer). Both biotinylation and carboxylation of the carrier protein require ATP, while the last step, transfer of the carboxy group to acetyl-CoA, does not [PMID 15749055]. The pathway has been summarized by the EC reaction 6.4.1.2, as follows: ATP + acetyl-CoA + hydrogencarbonate → malonyl-CoA + ADP + phosphate + H+
